Tetrahydrofolate biosynthesis in Catellatospora citrea

Class: Cofactor biosynthesis. Proteins placed by automatic annotation (unreviewed entries).

Sub-pathway: 2-amino-4-hydroxy-6-hydroxymethyl-7,8-dihydropteridine diphosphate from 7,8-dihydroneopterin triphosphate
Step 3 of 4: dihydroneopterin aldolase (EC 4.1.2.25). Genes: folB (Cci01nite_76350, A0A8J3KMI9)
  7,8-dihydroneopterin = 6-hydroxymethyl-7,8-dihydropterin + glycolaldehyde [RHEA:10540]

Sub-pathway: 7,8-dihydrofolate from 2-amino-4-hydroxy-6-hydroxymethyl-7,8-dihydropteridine diphosphate and 4-aminobenzoate
Step 1 of 2: dihydropteroate synthase (EC 2.5.1.15). Genes: folP (Cci01nite_76360, A0A8J3KGH1)
  (7,8-dihydropterin-6-yl)methyl diphosphate + 4-aminobenzoate = 7,8-dihydropteroate + diphosphate [RHEA:19949]

Not placed at a step:
Other members. Genes: Cci01nite_49710 (A0A8J3KHE5)
